N-acetylmuramate degradation in Streptomyces resistomycificus

Class: Amino-sugar metabolism. Proteins placed by automatic annotation (unreviewed entries).

Member: N-acetylmuramic acid 6-phosphate etherase (EC 4.2.1.126). Genes: murQ (ADK37_20785, A0A0L8L753)
  N-acetyl-D-muramate 6-phosphate + H2O = N-acetyl-D-glucosamine 6-phosphate + (R)-lactate [RHEA:26410]
